Organism: Collinsella tanakaei YIT 12063. Proteins placed by automatic annotation (unreviewed entries).

Sub-pathway: (S)-dihydroorotate from bicarbonate
Step 1 of 3: carbamoyl-phosphate synthase (glutamine-hydrolyzing) (EC 6.3.5.5); glutaminase (EC 3.5.1.2). Genes: carA (HMPREF9452_01823, G1WKG0)
  hydrogencarbonate + L-glutamine + 2 ATP + H2O = carbamoyl phosphate + L-glutamate + 2 ADP + phosphate + 2 H(+) [RHEA:18633]
  L-glutamine + H2O = L-glutamate + NH4(+) [RHEA:15889]
Step 1 of 3: carbamoyl-phosphate synthase (glutamine-hydrolyzing) (EC 6.3.5.5); carbamoyl-phosphate synthase (ammonia) (EC 6.3.4.16). Genes: carB (HMPREF9452_01822, G1WKF9)
  hydrogencarbonate + L-glutamine + 2 ATP + H2O = carbamoyl phosphate + L-glutamate + 2 ADP + phosphate + 2 H(+) [RHEA:18633]
  hydrogencarbonate + NH4(+) + 2 ATP = carbamoyl phosphate + 2 ADP + phosphate + 2 H(+) [RHEA:18029]
Step 2 of 3: aspartate carbamoyltransferase (EC 2.1.3.2). Genes: pyrB (HMPREF9452_00249, G1WFY6)
  carbamoyl phosphate + L-aspartate = N-carbamoyl-L-aspartate + phosphate + H(+) [RHEA:20013]
Step 3 of 3: dihydroorotase (EC 3.5.2.3). Genes: pyrC (HMPREF9452_00250, G1WFY7)
  (S)-dihydroorotate + H2O = N-carbamoyl-L-aspartate + H(+) [RHEA:24296]

Sub-pathway: UMP from orotate
Step 1 of 2: orotate phosphoribosyltransferase (EC 2.4.2.10). Genes: pyrE (HMPREF9452_01089, G1WIC6)
  orotidine 5'-phosphate + diphosphate = orotate + 5-phospho-alpha-D-ribose 1-diphosphate [RHEA:10380]
Step 2 of 2: orotidine-5'-phosphate decarboxylase (EC 4.1.1.23). Genes: pyrF (HMPREF9452_00253, G1WFZ0)
  orotidine 5'-phosphate + H(+) = UMP + CO2 [RHEA:11596]

Not placed at a step:
Member. Genes: pyrD (HMPREF9452_00252, G1WFY9)
  (S)-dihydroorotate + A = orotate + AH2 [RHEA:18073]

Pathway: UMP biosynthesis via de novo pathway (pyrimidine metabolism) in Collinsella tanakaei YIT 12063.
